Organism: Coccomyxa subellipsoidea C-169
Source: CsubellipsoideaCyc 1.0 (computationally predicted pathway/genome database)

Steps:
1. L-dopachrome => 5,6-dihydroxyindole-2-carboxylate (EC 5.3.3.12)
   enzyme: L-dopachrome tautomerase, encoded by 57937; evidence: computational
2. 5,6-dihydroxyindole-2-carboxylate + oxygen + a reduced two electron carrier => indole-5,6-quinone-2-carboxylate + 2 H2O + an oxidized electron carrier
   no enzyme is linked to this step in the database
3. H+ + L-dopachrome => 5,6-dihydroxyindole + CO2 (spontaneous)
4. 5,6-dihydroxyindole + oxygen + a reduced two electron carrier => indole-5,6-quinone + 2 H2O + an oxidized electron carrier
   no enzyme is linked to this step in the database
5. indole-5,6-quinone + indole-5,6-quinone-2-carboxylate => melanochrome
   no enzyme is linked to this step in the database
   follows step 2
6. n melanochrome => eumelanin
   no enzyme is linked to this step in the database

Genes (1): 57937

The pathway described above is: eumelanin biosynthesis

Identifier: PWY-6498
Synonyms: melanochrome biosynthesis; melanogenesis
Pathway class: Other Biosynthesis
Evidence: computational

Summary:
Supporting evidence for this pathway in Coccomyxa subellipsoidea C-169: Enzyme(s) that catalyzes one or more of the key reactions in this pathway were predicted in Coccomyxa subellipsoidea C-169. 

Summary from MetaCyc:

Eumelanin is a common type of melanin pigment, which is found in hair and skin. There are two types of eumelanin, black and brown, which differ by their pattern of polymer bonds. A small amount of black eumelanin in the absence of other pigments causes grey hair, while a small amount of brown eumelanin in the absence of other pigments causes yellow (blond) color hair.

Spectroscopic studies of the biosynthesis of eumelanin showed that it takes place in three chromophoric phases. The first phase corresponds to the formation of the red pigment L-dopachrome (λmax 475 nm) (see L-dopa and L-dopachrome biosynthesis). The second phase corresponds to a purple intermediate, which was designated melanochrome, with a broad absorption maximum at 540 nm, and the third phase is characterized by a general absorption due to eumelanin.

The oxidation of L-dopachrome to melanochrome occurs spontaneously in vitro but has been shown to be under enzymatic control in vivo. L-dopachrome is converted into two compounds - a spontaneous decarboxylation to 5,6-dihydroxyindole, and an enzymatic tautomerization to 5,6-dihydroxyindole-2-carboxylate [PMID 4031539]. Both of these products are then oxidized to quinones, which are polymerized to form melanochrome and eventually eumelanin.

In vertebrates, the pathway involves the activities of three related proteins, all members of the tyrosinase gene family: tyrosinase (HS01248), tyrosinase-related protein 1 (G-11989) and tyrosinase-related protein 2 (G-11991).

The enzymatic activities of tyrosinase and tyrosinase-related protein 2 (L-dopachrome tautomerase) are well established. Tyrosinase is the initial, rate-limiting enzyme of melanogenesis, catalyzing the first two steps from L-tyrosine via L-dopa to dopaquinone, which goes through a series of spontaneous reactions yielding L-dopachrome (see L-dopa and L-dopachrome biosynthesis). Subsequently, the G-11991-encoded L-dopachrome tautomerase converts L-dopachrome into 5,6-dihydroxyindole-2-carboxylate (DHICA).

The role of the third family member, G-11989, is less clear. Despite its structural similarity to Tyr and Dct, the enzymatic function of Tyrp1 is controversial and might be species-specific [PMID 11775055]. A MONOMER-15620 (DHICA oxidase) activity has been demonstrated for the murine G-11989 protein [PMID 8027058, 7813420, 7855068], but in humans HS01248 and not TYRP1 performs this function [PMID 9758418, 11171088]. As Tyr and Tyrp1 are part of the ‘melanogenic complex’ and are known to form heterodimers, it is possible that the main function of human Tyrp1 is to stabilize tyrosinase [PMID 7787879, 9822646, 18042623].

The two products of L-dopachrome oxidation, indole-5,6-quinone and indole-5,6-quinone-2-carboxylate, polymerize to form a mixture of different dimers and trimers, known under the name melanochrome. The polymerization can be induced by the presence of certain metal ions such as Ni2+ or Zn2+, but could also be catalyzed enzymatically by tyrosinase or by peroxidases. Different routes were shown to result in the formation of different compounds. For example, studies using 5,6-dihydroxyindole as substrate found that the predominant product was the 2-2'-linked dimer 2-(5,6-dihydroxy-1H-indol-2-yl)-1H-indole-5,6-diol when metal ions were added, but the 2-4'-linked dimer 2-(5,6-dihydroxy-1H-indol-4-yl)-1H-indole-5,6-diol when tyrosinase was added. When peroxidase was added to the reaction, the 2-4'-linked dimer was still formed, but a third product, the 2-7'-linked dimer 2-(5,6-dihydroxy-1H-indol-7-yl)-1H-indole-5,6-diol was also present. Similarly, when indole-5,6-quinone-2-carboxylate was used as substrate, the predominant product was the 4-4'-linked dimer 4-(2-carboxylato-5,6-dihydroxy-1H-indol-4-yl)-5,6-dihydroxy-1H-indole-2-carboxylate when metal ions were added, but the 4-7'-linked dimer 7-(2-carboxylato-5,6-dihydroxy-1H-indol-4-yl)-5,6-dihydroxy-1H-indole-2-carboxylate when tyrosinase was added.

Defects in TYR result in various forms of albinism. Mutations in TYRP1 in mice result in brown fur, but mutations in the human gene result in a form of oculocutaneous albinism (OCA3).
